Organism: Oryza sativa ssp. indica
Source: MapMan bin assignment (PLAZA 5.0)

Genes assigned to this bin (3):
- OsR498G0204104000.01
- OsR498G0305734800.01
- OsR498G1119905800.01

MapMan bin: Multi-process regulation > phosphatidylinositol and inositol phosphate system > degradation > SAC phosphoinositide phosphatase activities > SAC-group-II  phosphoinositide 3-/4-phosphatase
Identifier: 27.5.2.7.2
Parent bin: Multi-process regulation > phosphatidylinositol and inositol phosphate system > degradation > SAC phosphoinositide phosphatase activities
